Multi-process regulation > Rop-GTPase regulatory system > ROP-activating protein (RopGAP)
Capsicum annuum, MapMan bin assignment (PLAZA 5.0)

Identifier: 27.4.2
Parent bin: Multi-process regulation > Rop-GTPase regulatory system

Genes assigned to this bin (7):
CAN.G1524.6, CAN.G633.7, CAN.G397.67, CAN.G64.13, CAN.G1375.2, CAN.G1045.43, CAN.G426.11
